EMBL GEMs Flavihumibacter petaseus NBRC 106054: Alternate Carbon Metabolism
Organism: Flavihumibacter petaseus NBRC 106054
94 reactions and 85 genes.
The model file names no subsystems; reactions are grouped by the subsystem or pathway that their identifiers have in BiGG, VMH, KEGG or MetaCyc, so a group may be only a fragment of its pathway.

- (S)-Propane-1,2-diol [extracellular space] <-> (S)-Propane-1,2-diol [cytosol]. S-Propane-1,2-diol facilitated transport, no gene assigned.
- H+ + L-Lactaldehyde + Nicotinamide adenine dinucleotide - reduced <-> (S)-Propane-1,2-diol + Nicotinamide adenine dinucleotide in the cytosol. Lacaldehyde reductase (S-propane-1,2-diol forming) (EC 1.1.1.77), encoded by WP_046367514.1.
- H+ + Nicotinamide adenine dinucleotide - reduced + 2-Dehydro-D-gluconate -> D-Gluconate + Nicotinamide adenine dinucleotide in the cytosol. 2-dehydro-D-gluconate reductase (NADH), encoded by WP_046369320.1.
- 5-Dehydro-D-gluconate + H+ + Nicotinamide adenine dinucleotide phosphate - reduced <-> D-Gluconate + Nicotinamide adenine dinucleotide phosphate in the cytosol. 5-dehydro-D-gluconate reductase (EC 1.1.1.69), encoded by WP_046368850.1 or WP_046369199.1.
- ATP + D-Gluconate -> 6-Phospho-D-gluconate + ADP + H+ in the cytosol. Gluconokinase (EC 2.7.1.12), encoded by WP_083990248.1.
- H+ + Nicotinamide adenine dinucleotide phosphate - reduced + 2-Dehydro-D-gluconate -> D-Gluconate + Nicotinamide adenine dinucleotide phosphate in the cytosol. 2-dehydro-D-gluconate reductase (NADPH) (EC 1.1.1.215), encoded by WP_046369320.1.
- D-Ribulose 5-phosphate <-> D-Arabinose 5-phosphate in the cytosol. Arabinose-5-phosphate isomerase (EC 5.3.1.13), encoded by WP_046368003.1.
- 1,4-alpha-D-glucan -> Maltohexaose in the cytosol. Alpha-amylase, encoded by WP_046368121.1.
- H2O + Maltohexaose -> D-Glucose + Maltopentaose in the cytosol. Maltodextrin glucosidase (maltohexaose) (EC 3.2.1.20), encoded by WP_046371524.1.
- D-Glucose <-> D-Fructose in the cytosol. Xylose isomerase (EC 5.3.1.5), encoded by WP_046367464.1.
- ATP + D-Fructose -> ADP + D-Fructose 6-phosphate + H+ in the cytosol. Hexokinase (D-fructose:ATP) (EC 2.7.1.4), encoded by WP_046367218.1.
- D-Mannose 6-phosphate <-> D-Fructose 6-phosphate in the cytosol. Mannose-6-phosphate isomerase (EC 5.3.1.8), encoded by WP_046368634.1 or WP_046368927.1 or WP_046369254.1 or WP_046369255.1.
- H2O + Maltopentaose -> D-Glucose + Maltotetraose in the cytosol. Maltodextrin glucosidase (maltopentaose) (EC 3.2.1.74), encoded by WP_046371524.1.
- H2O + Maltotetraose -> D-Glucose + Maltotriose in the cytosol. Maltodextrin glucosidase (maltotetraose), encoded by WP_046371366.1 or WP_046371524.1.
- H2O + Maltotriose -> D-Glucose + Maltose in the cytosol. Maltodextrin glucosidase (maltotriose) (EC 3.2.1.20), encoded by WP_046371366.1 or WP_046371524.1.
- Trehalose <-> Maltose in the cytosol. Maltose trehalose isomerase (EC 5.4.99.16), encoded by WP_046371366.1.
- N-acetylmuramate 6-phosphate + H2O -> N-Acetyl-D-glucosamine 6-phosphate + D-Lactate in the cytosol. N-acetylmuramate 6-phosphate hydrolase (EC 4.2.1.126), encoded by WP_046369173.1.
- N-Acetyl-D-glucosamine 6-phosphate + H2O -> Acetate + D-Glucosamine 6-phosphate in the cytosol. N-acetylglucosamine-6-phosphate deacetylase (EC 3.5.1.25), encoded by WP_046367980.1 or WP_046370811.1.
- D-Glucosamine 6-phosphate + H2O -> D-Fructose 6-phosphate + Ammonium in the cytosol. Glucosamine-6-phosphate deaminase (EC 3.5.99.6), encoded by WP_052955778.1.
- Methanol + Nicotinamide adenine dinucleotide <-> Formaldehyde + H+ + Nicotinamide adenine dinucleotide - reduced in the cytosol. Alcohol dehydrogenase (methanol) (EC 1.1.1.244), encoded by WP_046367514.1.
- Nicotinamide adenine dinucleotide + Butanol <-> Butanal + H+ + Nicotinamide adenine dinucleotide - reduced in the cytosol. Alcohol dehydrogenase (butanol) (EC 1.1.1, 1.1.1.-), encoded by WP_046367514.1.
- D-Altronate -> 2-Dehydro-3-deoxy-D-gluconate + H2O in the cytosol. Altronate hydrolase (EC 4.2.1.7), encoded by WP_046370458.1.
- 2-Dehydro-3-deoxy-D-gluconate + ATP -> 2-Dehydro-3-deoxy-D-gluconate 6-phosphate + ADP + H+ in the cytosol. 2-dehydro-3-deoxygluconokinase (EC 2.7.1.45), encoded by WP_046370852.1.
- D Arabinose <-> D-Ribulose in the cytosol. L-fucose isomerase (EC 5.3.1.3), encoded by WP_046369444.1.
- L-Arabinose <-> L-Ribulose in the cytosol. L-arabinose isomerase (EC 5.3.1.4), encoded by WP_046368145.1.
- ATP + L-Ribulose -> ADP + H+ + L-Ribulose 5-phosphate in the cytosol. L-ribulokinase (L-ribulose) (EC 2.7.1.16), encoded by WP_046368143.1.
- L-Ribulose 5-phosphate <-> D-Xylulose 5-phosphate in the cytosol. L-ribulose-phosphate 4-epimerase (EC 5.1.3.4), encoded by WP_046368144.1.
- L-Arginine + H2O -> L-Citrulline + Ammonium in the cytosol. Arginine deiminase (EC 3.5.3.6), encoded by WP_046369537.1.
- H2O + Cyclic diguanosine monophosphate -> H+ + 5-Phosphoguanylyl(3->5)guanosine in the cytosol. 3,5-cyclic-nucleotide phosphodiesterase, encoded by WP_046367072.1 or WP_046369743.1 or WP_083990186.1.
- Cytidine + H2O -> Cytosine + D-Ribose in the cytosol. Cytidine hydrolase (EC 3.2.2.8), encoded by WP_052955631.1.
- ATP + D-Ribose -> ADP + H+ + Alpha-D-Ribose 5-phosphate in the cytosol. Ribokinase (EC 2.7.1.15), no gene assigned.
- D-tartrate -> H2O + Oxaloacetate in the cytosol. D(-)-tartrate dehydratase (EC 4.2.1.81), encoded by WP_046369500.1.
- H2O + Sucrose 6-phosphate -> D-Fructose + D-Glucose 6-phosphate in the cytosol. Beta-fructofuranosidase (EC 3.2.1.26), encoded by WP_083990119.1.
- D-Glucose 1-phosphate <-> D-Glucose 6-phosphate in the cytosol. Phosphoglucomutase (EC 5.4.2.5), encoded by WP_046368142.1 or WP_046371084.1.
- Alpha-D-Galactose 1-phosphate + H2O -> D-Galactose + Phosphate in the periplasm. D-galactose 1-phosphatase (EC 3.1.3.94), encoded by WP_046371364.1.
- H2O + Melibiose -> D-Galactose + D-Glucose in the cytosol. A-galactosidase (melibiose) (EC 3.2.1.22), encoded by WP_046371524.1.
- ATP + D-Galactose <-> ADP + Alpha-D-Galactose 1-phosphate + H+ in the cytosol. Galactokinase (EC 2.7.1.6), encoded by WP_046367410.1 or WP_083990267.1.
- Alpha-D-Galactose 1-phosphate + UDPglucose <-> D-Glucose 1-phosphate + UDPgalactose in the cytosol. UDPglucose--hexose-1-phosphate uridylyltransferase (EC 2.7.7.12), encoded by WP_046367409.1.
- UDPglucose <-> UDPgalactose in the cytosol. UDPglucose 4-epimerase (EC 5.1.3.2), encoded by WP_046366978.1 or WP_046368453.1 or WP_046369932.1 or WP_046370940.1 or WP_046371067.1.
- ATP + Glycerol -> ADP + Glycerol 3-phosphate + H+ in the cytosol. Glycerol kinase (EC 2.7.1.30), encoded by WP_046367521.1.
- Glycerol 3-phosphate + Nicotinamide adenine dinucleotide phosphate <-> Dihydroxyacetone phosphate + H+ + Nicotinamide adenine dinucleotide phosphate - reduced in the cytosol. Glycerol-3-phosphate dehydrogenase (NADP) (EC 1.1.1.94), encoded by WP_046371101.1.
- Dihydroxyacetone phosphate + H2O -> Dihydroxyacetone + Phosphate in the cytosol. Alkaline phosphatase (EC 3.1.3.2), encoded by WP_083990294.1.
- L-Rhamnulose 1-phosphate <-> Dihydroxyacetone phosphate + L-Lactaldehyde in the cytosol. Rhamnulose-1-phosphate aldolase (EC 4.1.2.19), no gene assigned.
- D-Tagatose 1,6-biphosphate <-> Dihydroxyacetone phosphate + Glyceraldehyde 3-phosphate in the cytosol. Tagatose-bisphosphate aldolase (EC 4.1.2.40), no gene assigned.
- H2O + L-Lactaldehyde + Nicotinamide adenine dinucleotide -> 2 H+ + L-Lactate + Nicotinamide adenine dinucleotide - reduced in the cytosol. Lactaldehyde dehydrogenase (EC 1.2.1.22), no gene assigned.
- D-Glucuronate <-> D-Fructuronate in the cytosol. Glucuronate isomerase (D-glucuronate) (EC 5.3.1.12), encoded by WP_046370853.1.
- D-Mannonate + Nicotinamide adenine dinucleotide <-> D-Fructuronate + H+ + Nicotinamide adenine dinucleotide - reduced in the cytosol. Mannonate oxidoreductase (EC 1.1.1.57), no gene assigned.
- D-Galacturonate <-> D-Tagaturonate in the cytosol. Glucuronate isomerase (D-galacturonate) (EC 5.3.1.12), encoded by WP_046370853.1.
- D-Altronate + Nicotinamide adenine dinucleotide <-> H+ + Nicotinamide adenine dinucleotide - reduced + D-Tagaturonate in the cytosol. Tagaturonate reductase (EC 1.1.1.58), no gene assigned.
- ATP + D-Mannose -> ADP + H+ + D-Mannose 6-phosphate in the cytosol. Hexokinase (D-mannose:ATP) (EC 2.7.1.7), encoded by WP_046367218.1.
- D-Mannose 1-phosphate <-> D-Mannose 6-phosphate in the cytosol. Phosphomannomutase (EC 5.4.2.8), encoded by WP_046369420.1 or WP_046371347.1.
- Hydroxypyruvate <-> 2-Hydroxy-3-oxopropanoate in the cytosol. Hydroxypyruvate isomerase (EC 5.3.1.22), encoded by WP_046370489.1.
- 2-Hydroxy-3-oxopropanoate + H+ + Nicotinamide adenine dinucleotide - reduced <-> (R)-Glycerate + Nicotinamide adenine dinucleotide in the cytosol. Tartronate semialdehyde reductase (EC 1.1.1.60), no gene assigned.
- H+ + Hydroxypyruvate + Nicotinamide adenine dinucleotide - reduced -> (R)-Glycerate + Nicotinamide adenine dinucleotide in the cytosol. Hydroxypyruvate reductase (NADH) (EC 1.1.1.81), encoded by WP_046368087.1 or WP_046369320.1 or WP_046371045.1.
- H+ + Hydroxypyruvate + Nicotinamide adenine dinucleotide phosphate - reduced -> (R)-Glycerate + Nicotinamide adenine dinucleotide phosphate in the cytosol. Hydroxypyruvate reductase (NADPH) (EC 1.1.1.81), encoded by WP_046369320.1.
- Myo-Inositol + Nicotinamide adenine dinucleotide phosphate <-> H+ + Nicotinamide adenine dinucleotide phosphate - reduced + 2-Inosose in the cytosol. Ketoinositol reductase, encoded by WP_046367441.1 or WP_046369156.1.
- H2O + Lactose -> D-Galactose + D-Glucose in the cytosol. B-galactosidase (EC 3.2.1.23), encoded by WP_046366942.1 or WP_046370469.1 or WP_083990191.1 or WP_083990303.1.
- H2O + Lactose -> D-Galactose + D-Glucose in the periplasm. B-galactosidase (EC 3.2.1.23), encoded by WP_083990191.1.
- L-Lyxose -> L-Xylulose in the cytosol. Lyxose isomerase (EC 5.3.1.-), no gene assigned.
- ATP + L-Xylulose -> ADP + H+ + L-Xylulose 5-phosphate in the cytosol. L-xylulokinase (EC 2.7.1.53), encoded by WP_046368143.1.
- L-Xylulose 5-phosphate -> L-Ribulose 5-phosphate in the cytosol. L-xylulose 5-phosphate 3-epimerase (EC 5.1.3.22), encoded by WP_046368144.1.
- 2-Methylcitrate -> Cis-2-Methylaconitate + H2O in the cytosol. 2-methylcitrate dehydratase (EC 4.2.1.79), no gene assigned.
- Cis-2-Methylaconitate + H2O <-> Methylisocitrate in the cytosol. 2-methylisocitrate dehydratase (EC 4.2.1.99), encoded by WP_046366995.1.
- H2O + Maltoheptaose -> D-Glucose + Maltohexaose in the cytosol. Maltodextrin glucosidase (maltoheptaose) (EC 3.2.1.20), encoded by WP_046371524.1.
- Succinyl-CoA -> (R)-Methylmalonyl-CoA in the cytosol. Methylmalonyl-CoA mutase (EC 5.4.99.2), encoded by WP_046368018.1 or (WP_046367480.1 and WP_046370248.1).
- (R)-Methylmalonyl-CoA <-> (S)-Methylmalonyl-CoA in the cytosol. Methylmalonyl-CoA epimerase (EC 5.1.99.1), encoded by WP_046367491.1.
- H+ + (S)-Methylmalonyl-CoA -> CO2 + Propanoyl-CoA in the cytosol. Methylmalonyl-CoA decarboxylase (EC 4.1.1.9), no gene assigned.
- 2-Oxobutanoate + Coenzyme A + Ferredoxin (oxidized form 4:2) <-> CO2 + H+ + Propanoyl-CoA + Ferredoxin (reduced form 4:2) in the cytosol. Pyruvate synthase, no gene assigned.
- (S)-3-Methyl-2-oxopentanoate + Coenzyme A + Ferredoxin (oxidized form 4:2) <-> CO2 + H+ + 2-Methylbutanoyl-CoA + Ferredoxin (reduced form 4:2) in the cytosol. 3-methyl-2-oxopentanoate dehydrogenase (ferredoxin), no gene assigned.
- Phosphate + Propanoyl-CoA -> Coenzyme A + Propanoyl phosphate in the cytosol. Phosphate acetyltransferase (EC 2.3.1.8), no gene assigned.
- ADP + Propanoyl phosphate <-> ATP + Propionate (n-C3:0) in the cytosol. Propionate kinase (EC 2.7.2.15), encoded by WP_046367299.1.
- ATP + Coenzyme A + Propionate (n-C3:0) -> ADP + Phosphate + Propanoyl-CoA in the cytosol. Acetate-CoA ligase (ADP-forming) (EC 6.2.1.13), no gene assigned.
- D-Mannonate -> 2-Dehydro-3-deoxy-D-gluconate + H2O in the cytosol. D-mannonate hydrolyase (EC 4.2.1.8), encoded by WP_046370532.1.
- ATP + Coenzyme A + Phenylacetic acid -> AMP + Phenylacetyl-CoA + Diphosphate in the cytosol. Phenylacetate-CoA ligase (EC 6.2.1.30), no gene assigned.
- H+ + Nicotinamide adenine dinucleotide phosphate - reduced + O2 + Phenylacetyl-CoA -> H2O + Nicotinamide adenine dinucleotide phosphate + Ring 1,2-epoxyphenylacetyl-CoA in the cytosol. Ring 1,2-phenylacetyl-CoA epoxidase (NADPH), encoded by WP_046367767.1 and WP_046367768.1 and WP_046367769.1 and WP_046367770.1 and WP_046367771.1.
- Ring 1,2-epoxyphenylacetyl-CoA <-> 2-oxepin-2(3H)-ylideneacetyl-CoA in the cytosol. Ring 1,2-epoxyphenylacetyl-CoA isomerase (oxepin-CoA forming), encoded by WP_046367772.1.
- 2-oxepin-2(3H)-ylideneacetyl-CoA + 2 H2O + Nicotinamide adenine dinucleotide phosphate -> 3-oxo-5,6-dehydrosuberyl-CoA + 2 H+ + Nicotinamide adenine dinucleotide phosphate - reduced in the cytosol. Oxepin-CoA hydrolase/ 3-oxo-5,6-dehydrosuberyl-CoA semialdehyde dehydrogenase (NADP+), encoded by WP_046368107.1.
- 3-oxo-5,6-dehydrosuberyl-CoA + Coenzyme A -> 2,3-dehydroadipyl-CoA + Acetyl-CoA in the cytosol. 3-oxo-5,6-dehydrosuberyl-CoA thiolase (EC 2.3.1.223), encoded by WP_046367367.1 and WP_046367772.1.
- 2,3-dehydroadipyl-CoA + H2O <-> (3S)-3-Hydroxyadipyl-CoA in the cytosol. 2,3-dehydroadipyl-CoA hydratase (EC 4.2.1.17), no gene assigned.
- (3S)-3-Hydroxyadipyl-CoA + Nicotinamide adenine dinucleotide <-> H+ + Nicotinamide adenine dinucleotide - reduced + 3-Oxoadipyl-CoA in the cytosol. 3-hydroxyadipyl-CoA dehydrogenase (NAD+) (EC 1.1.1.35), encoded by WP_046368452.1.
- ATP + D-Tagatose 6-phosphate -> ADP + H+ + D-Tagatose 1,6-biphosphate in the cytosol. Phosphofructokinase (EC 2.7.1.56), encoded by WP_046369534.1.
- 2-Phosphoglycolate + H2O -> Glycolate + Phosphate in the cytosol. Phosphoglycolate phosphatase (EC 3.1.3.18), encoded by WP_083990226.1.
- 2-Deoxy-D-ribose 1-phosphate <-> 2-Deoxy-D-ribose 5-phosphate in the cytosol. Phosphopentomutase 2 (deoxyribose) (EC 5.4.2.7), no gene assigned.
- 2-Deoxy-D-ribose 5-phosphate -> Acetaldehyde + Glyceraldehyde 3-phosphate in the cytosol. Deoxyribose-phosphate aldolase (EC 4.1.2.4), encoded by WP_046370812.1.
- Acetaldehyde + H2O + Nicotinamide adenine dinucleotide -> Acetate + 2 H+ + Nicotinamide adenine dinucleotide - reduced in the cytosol. Aldehyde dehydrogenase (acetaldehyde, NAD) (EC 1.2.1.5), encoded by WP_046370341.1 or WP_083990326.1.
- L-Rhamnose <-> L-Rhamnulose in the cytosol. L-rhamnose isomerase (EC 5.3.1.14), encoded by WP_046368678.1.
- ATP + L-Rhamnulose -> ADP + H+ + L-Rhamnulose 1-phosphate in the cytosol. Rhamnulokinase (EC 2.7.1.5), encoded by WP_046367784.1 or WP_083990276.1.
- H2O + Sucrose -> D-Fructose + D-Glucose in the cytosol. Sucrose hydrolyzing enzyme (EC 3.2.1.48), encoded by WP_083990119.1.
- H2O + Alpha,alpha'-Trehalose 6-phosphate -> D-Glucose 6-phosphate + D-Glucose in the cytosol. Trehalose-6-phosphate hydrolase (EC 3.2.1.93), encoded by WP_052956155.1.
- H2O + Trehalose -> 2 D-Glucose in the cytosol. Alpha,alpha-trehalase (EC 3.2.1.28), encoded by WP_046371024.1.
- H2O + Trehalose -> 2 D-Glucose in the periplasm. Alpha,alpha-trehalase (periplasm) (EC 3.2.1.28), encoded by WP_046371024.1.
- H2O + Uridine -> D-Ribose + Uracil in the cytosol. Uridine hydrolase (EC 3.2.2.3), encoded by WP_052955631.1.
- D-Xylose <-> D-Xylulose in the cytosol. Xylose isomerase (EC 5.3.1.5), encoded by WP_046367464.1.
- ATP + D-Xylulose -> ADP + H+ + D-Xylulose 5-phosphate in the cytosol. Xylulokinase (EC 2.7.1.17), encoded by WP_046367465.1 or WP_046368143.1.